A KEGG organism pathway
Organism: Serratia liquefaciens (Prokaryotes > Bacteria > Enterobacteria > Serratia)
Genes are placed on KEGG's reference pathway by orthology. The organism may not use every step.
Only part of this genome's gene assignments is listed here.

Reaction sequence 1
(1) Sulfate <=> Adenylyl sulfate. ATP + Sulfate <=> Diphosphate + Adenylyl sulfate (R00529, EC 2.7.7.4). Catalysed by sulfate adenylyltransferase subunit 1: cysN (M495_03435); sulfate adenylyltransferase subunit 2: M495_03430.
(2) Adenylyl sulfate => 3'-Phosphoadenylyl sulfate. ATP + Adenylyl sulfate <=> ADP + 3'-Phosphoadenylyl sulfate (R00509, EC 2.7.1.25). Catalysed by adenylylsulfate kinase: M495_03440.
(3) 3'-Phosphoadenylyl sulfate => Sulfite. Thioredoxin + 3'-Phosphoadenylyl sulfate <=> Thioredoxin disulfide + Sulfite + Adenosine 3',5'-bisphosphate (R02021, EC 1.8.4.8). Catalysed by phosphoadenosine phosphosulfate reductase: M495_03415.
(4) Sulfite <=> Hydrogen sulfide. Hydrogen sulfide + 3 NADP+ + 3 H2O <=> Sulfite + 3 NADPH + 3 H+ (R00858, EC 1.8.1.2). Catalysed by sulfite reductase (NADPH) flavoprotein alpha-component: cysJ (M495_03405), M495_06265; sulfite reductase (NADPH) hemoprotein beta-component: M495_03410.

Further reactions
  O-Acetyl-L-serine + Hydrogen sulfide => L-Cysteine. O-Acetyl-L-serine + Hydrogen sulfide <=> L-Cysteine + Acetate (R00897, EC 2.5.1.47). Catalysed by cysteine synthase: M495_04750, M495_17750.
  Thiosulfate => Tetrathionate. 2 Thiosulfate + 2 Ferricytochrome c <=> Tetrathionate + 2 Ferrocytochrome c (R00029, EC 1.8.2.2). Catalysed by thiosulfate dehydrogenase: M495_18725.
  3'-Phosphoadenylyl sulfate => Adenylyl sulfate. 3'-Phosphoadenylyl sulfate + H2O <=> Adenylyl sulfate + Orthophosphate (R00508, EC 3.1.3.7). Catalysed by 3'(2'), 5'-bisphosphate nucleotidase: M495_01590.
  O-Succinyl-L-homoserine + Hydrogen sulfide => Succinate + L-Homocysteine. O-Succinyl-L-homoserine + Hydrogen sulfide <=> L-Homocysteine + Succinate (R01288, EC 2.5.1.48). Catalysed by cystathionine gamma-synthase: M495_24015.
  Hydrogen sulfide => Polysulfide. n Hydrogen sulfide + n Quinone <=> Polysulfide + n Hydroquinone (R10152, EC 1.8.5.4). Catalysed by sulfide:quinone oxidoreductase: M495_03345.
  Dimethyl sulfoxide => Dimethyl sulfide. Dimethyl sulfide + Menaquinone + H2O <=> Dimethyl sulfoxide + Menaquinol (R09501, EC 1.8.5.3). Catalysed by anaerobic dimethyl sulfoxide reductase subunit C: M495_07995.
  Methanethiol => Dimethyl sulfide. S-Adenosyl-L-methionine + Methanethiol <=> S-Adenosyl-L-homocysteine + Dimethyl sulfide (R11546, EC 2.1.1.334). Catalysed by methanethiol S-methyltransferase: M495_04985.
  Thiosulfate => Sulfite. Thiosulfate + Cyanide ion <=> Sulfite + Thiocyanate (R01931, EC 2.8.1.1). Catalysed by thiosulfate/3-mercaptopyruvate sulfurtransferase: M495_06650; thiosulfate sulfurtransferase: M495_23375.
  Tetrathionate => Thiosulfate. Tetrathionate + 2 e- <=> 2 Thiosulfate (R10150). Catalysed by tetrathionate reductase subunit A: M495_04570; tetrathionate reductase subunit B: M495_04560; tetrathionate reductase subunit C: M495_04565.
  L-Homoserine => O-Succinyl-L-homoserine. Succinyl-CoA + L-Homoserine <=> CoA + O-Succinyl-L-homoserine (R01777, EC 2.3.1.46). Catalysed by homoserine O-succinyltransferase/O-acetyltransferase: M495_22705.
  Taurine => Sulfite. Taurine + 2-Oxoglutarate + Oxygen <=> Sulfite + Aminoacetaldehyde + Succinate + CO2 (R05320, EC 1.14.11.17). Catalysed by taurine dioxygenase: tauD (M495_23045).
  Alkanesulfonate => Sulfite. Alkanesulfonate + Reduced FMN + Oxygen <=> Aldehyde + FMN + Sulfite + H2O (R07210, EC 1.14.14.5). Catalysed by FMN reductase: M495_08215; alkanesulfonate monooxygenase: M495_06560, M495_08205.
  Dimethyl sulfone => Methanesulfonic acid. Dimethyl sulfone + 2 Reduced FMN + 2 Oxygen <=> Methanesulfonic acid + Formaldehyde + 2 FMN + 2 H2O (R10203, EC 1.14.14.35). Catalysed by dimethylsulfone monooxygenase: M495_06555.
  Methanesulfonic acid => Sulfite. Methanesulfonic acid + Reduced FMN + Oxygen <=> FMN + Sulfite + H2O + Formaldehyde (R10206, EC 1.14.14.34, 1.14.14.5). Catalysed by FMN reductase: M495_08215; alkanesulfonate monooxygenase: M495_06560, M495_08205.

Other genes on the map
  M495_17800: sulfate ABC transporter ATP-binding protein [K02045; EC 7.3.2.3]
  M495_17810: sulfate\/thiosulfate transporter subunit [K02046]
  cysW (M495_17805): sulfate\/thiosulfate transporter permease subunit [K02047]
  M495_17815: thiosulfate transporter subunit [K02048]
  tauB (M495_23055): taurine ABC transporter ATP-binding protein [K10831; EC 7.6.2.7]
  tauA (M495_23060): taurine ABC transporter substrate-binding protein [K15551]
  M495_23050: taurine ABC transporter permease [K15552]
  M495_08210: sulfonate ABC transporter substrate-binding protein [K15553]
  ssuC (M495_08200): sulfonate ABC transporter [K15554]
  ssuB (M495_08195): aliphatic sulfonate ABC transporter ATP-binding protein [K15555; EC 7.6.2.14]
  M495_24120: sulfate transporter subunit [K23163]

The pathway described above: Sulfur metabolism - Serratia liquefaciens
KEGG pathway slq00920
Class: Metabolism > Energy metabolism

Sulfur is an essential element for life and the metabolism of organic sulfur compounds plays an important role in the global sulfur cycle. Sulfur occurs in various oxidation states ranging from +6 in sulfate to -2 in sulfide (H2S). Sulfate reduction can occur in both an energy consuming assimilatory pathway and an energy producing dissimilatory pathway. The assimilatory pathway, which is found in a wide range of organisms, produces reduced sulfur compounds for the biosynthesis of S-containing amino acids and does not lead to direct excretion of sulfide. In the dissimilatory pathway, which is restricted to obligatory anaerobic bacterial and archaeal lineages, sulfate (or sulfur) is the terminal electron acceptor of the respiratory chain producing large quantities of inorganic sulfide. Both pathways start from the activation of sulfate by reaction with ATP to form adenylyl sulfate (APS). In the assimilatory pathway APS is converted to 3'-phosphoadenylyl sulfate (PAPS) and then reduced to sulfite, and sulfite is further reduced to sulfide by the assimilatory sulfite reductase. In the dissimilatory pathway APS is directly reduced to sulfite, and sulfite is further reduced to sulfide by the dissimilatory sulfite reductase. The capacity for oxidation of sulfur is quite widespread among bacteria and archaea, comprising phototrophs and chemolithoautotrophs. The SOX (sulfur-oxidation) system is a well-known sulfur oxidation pathway and is found in both photosynthetic and non-photosynthetic sulfur-oxidizing bacteria. Green sulfur bacteria and purple sulfur bacteria carry out anoxygenic photosynthesis with reduced sulfur compounds such as sulfide and elemental sulfur, as well as thiosulfate (in some species with the SOX system), as the electron donor for photoautotrophic growth. In some chemolithoautotrophic sulfur oxidizers (such as Thiobacillus denitrificans), it has been suggested that dissimilatory sulfur reduction enzymes operate in the reverse direction, forming a sulfur oxidation pathway from sulfite to APS and then to sulfate.

Modules complete in this genome
  Assimilatory sulfate reduction, sulfate => H2S (M00176)
